Hydrogen sulfide biosynthesis in Bacillus tequilensis

Class: Sulfur metabolism. Proteins placed by automatic annotation (unreviewed entries).

Sub-pathway: sulfite from sulfate
Step 1 of 3: sulfate adenylyltransferase (EC 2.7.7.4). Genes: sat (G4P54_08150, A0A6H0WKF5), sat (G4P54_05775, A0A6H0WKY9)
  sulfate + ATP + H(+) = adenosine 5'-phosphosulfate + diphosphate [RHEA:18133]
Step 2 of 3: adenylyl-sulfate kinase (EC 2.7.1.25). Genes: cysC (G4P54_05770, A0A6H0WGQ0), cysC (G4P54_08155, A0A6H0WI00)
  adenosine 5'-phosphosulfate + ATP = 3'-phosphoadenylyl sulfate + ADP + H(+) [RHEA:24152]

Sub-pathway: hydrogen sulfide from sulfite (NADPH route)
Step 1 of 1: assimilatory sulfite reductase (NADPH) (EC 1.8.1.2). Genes: cysI (G4P54_17145, A0A6H0WRQ6)
  hydrogen sulfide + 3 NADP(+) + 3 H2O = sulfite + 3 NADPH + 4 H(+) [RHEA:13801]
